MapMan bin: Secondary metabolism > terpenoids > carotenoid biosynthesis > xanthophylls > carotenoid hydroxylase activities > carotenoid beta-ring hydroxylase (BCH)
Species: Ceratophyllum demersum
Database: MapMan bin assignment (PLAZA 5.0)
Identifier: 9.1.6.2.1.1
Parent bin: Secondary metabolism > terpenoids > carotenoid biosynthesis > xanthophylls > carotenoid hydroxylase activities

Genes assigned to this bin (3):
- CDE02G4537
- CDE11G0768
- CDE11G1108
